Pathway: Carbon fixation in photosynthetic organisms - Lacinutrix sp. Bg11-31
KEGG pathway laci00710
Organism: Lacinutrix sp. Bg11-31 (Prokaryotes > Bacteria > Bacteroidota > Lacinutrix)
Genes are placed on KEGG's reference pathway by orthology. The organism may not use every step.
Class: Metabolism > Energy metabolism

[CAM (Crassulacean acid metabolism), dark (module M00168, complete in this genome)]
(1) Phosphoenolpyruvate + CO2 => Oxaloacetate. Orthophosphate + Oxaloacetate <=> H2O + Phosphoenolpyruvate + CO2 (R00345, EC 4.1.1.31). Catalysed by phosphoenolpyruvate carboxylase: CW733_10135.
(2) Oxaloacetate => (S)-Malate. (S)-Malate + NAD+ <=> Oxaloacetate + NADH + H+ (R00342, EC 1.1.1.37). Catalysed by malate dehydrogenase: mdh (CW733_09120).

[Reductive pentose phosphate cycle (Calvin cycle) (module M00165, partly present)]
(1) CO2 + D-Ribulose 1,5-bisphosphate => 3-Phospho-D-glycerate. Reaction R00024. No gene is listed for this step.
(2) 3-Phospho-D-glycerate => 3-Phospho-D-glyceroyl phosphate. ATP + 3-Phospho-D-glycerate <=> ADP + 3-Phospho-D-glyceroyl phosphate (R01512, EC 2.7.2.3). Catalysed by phosphoglycerate kinase: pgk (CW733_12865).
(3) 3-Phospho-D-glyceroyl phosphate => D-Glyceraldehyde 3-phosphate. D-Glyceraldehyde 3-phosphate + Orthophosphate + NAD+ <=> 3-Phospho-D-glyceroyl phosphate + NADH + H+ (R01061, EC 1.2.1.12). Catalysed by glyceraldehyde 3-phosphate dehydrogenase (phosphorylating): gap (CW733_05155), CW733_07290, gap (CW733_09660).
(4) D-Glyceraldehyde 3-phosphate <=> Glycerone phosphate (R01015, EC 5.3.1.1). Catalysed by triosephosphate isomerase (TIM): CW733_08965.
(5) D-Glyceraldehyde 3-phosphate + Glycerone phosphate => D-Fructose 1,6-bisphosphate. D-Fructose 1,6-bisphosphate <=> Glycerone phosphate + D-Glyceraldehyde 3-phosphate (R01068, EC 4.1.2.13). Catalysed by fructose-bisphosphate aldolase, class II: CW733_09785.
(6) D-Fructose 1,6-bisphosphate => D-Fructose 6-phosphate. D-Fructose 1,6-bisphosphate + H2O <=> D-Fructose 6-phosphate + Orthophosphate (R00762, EC 3.1.3.11). Catalysed by fructose-1,6-bisphosphatase I: CW733_11415.
(7) D-Fructose 6-phosphate + D-Glyceraldehyde 3-phosphate <=> D-Erythrose 4-phosphate + D-Xylulose 5-phosphate (R01067, EC 2.2.1.1). Catalysed by transketolase: CW733_07560, CW733_07565.
(8) D-Erythrose 4-phosphate + Glycerone phosphate => Sedoheptulose 1,7-bisphosphate. Sedoheptulose 1,7-bisphosphate <=> Glycerone phosphate + D-Erythrose 4-phosphate (R01829, EC 4.1.2.13). Catalysed by fructose-bisphosphate aldolase, class II: CW733_09785.
(9) From the product of step 7: D-Erythrose 4-phosphate + D-Fructose 6-phosphate => Sedoheptulose 7-phosphate + D-Glyceraldehyde 3-phosphate. Sedoheptulose 7-phosphate + D-Glyceraldehyde 3-phosphate <=> D-Erythrose 4-phosphate + D-Fructose 6-phosphate (R08575, EC 2.2.1.2). Catalysed by transaldolase: fsa (CW733_06890).
(10) From the product of step 8: Sedoheptulose 1,7-bisphosphate => Sedoheptulose 7-phosphate. Reaction R01845. No gene is listed for this step.
(11) Sedoheptulose 7-phosphate + D-Glyceraldehyde 3-phosphate <=> D-Ribose 5-phosphate + D-Xylulose 5-phosphate (R01641, EC 2.2.1.1). Catalysed by transketolase: CW733_07560, CW733_07565.
(12) D-Ribose 5-phosphate <=> D-Ribulose 5-phosphate (R01056, EC 5.3.1.6). Catalysed by ribose 5-phosphate isomerase B: rpiB (CW733_12990).
(13) From the product of step 11: D-Xylulose 5-phosphate => D-Ribulose 5-phosphate. D-Ribulose 5-phosphate <=> D-Xylulose 5-phosphate (R01529, EC 5.1.3.1). Catalysed by ribulose-phosphate 3-epimerase: CW733_09830.
(14) D-Ribulose 5-phosphate => D-Ribulose 1,5-bisphosphate. Reaction R01523. No gene is listed for this step.

[Further reactions]
* Oxaloacetate => Phosphoenolpyruvate. ATP + Oxaloacetate <=> ADP + Phosphoenolpyruvate + CO2 (R00341, EC 4.1.1.49). Catalysed by phosphoenolpyruvate carboxykinase (ATP): pckA (CW733_10975).
* (S)-Malate <=> Pyruvate + CO2. (S)-Malate + NADP+ <=> Pyruvate + CO2 + NADPH + H+ (R00216, EC 1.1.1.40). Catalysed by malate dehydrogenase (oxaloacetate-decarboxylating)(NADP+): CW733_14580.

[Modules complete in this genome]
* CAM (Crassulacean acid metabolism), dark (M00168)
